Alternate Carbon Metabolism in Croceicoccus naphthovorans PQ 2
Subsystem of EMBL GEMs Croceicoccus naphthovorans PQ 2, a genome-scale metabolic model of Croceicoccus naphthovorans PQ 2. It holds 70 reactions and 50 genes.
The model file names no subsystems; reactions are grouped by the subsystem or pathway that their identifiers have in BiGG, VMH, KEGG or MetaCyc, so a group may be only a fragment of its pathway.

1. 2hh24dd hydratase (2HH24DDH1)
   H2O + 2-Hydroxyhepta-2-4-dienedioate -> 2,4-Dihydroxyhept-2-enedioate  (cytosol)
   Genes: WP_047823845.1

2. 2,4-dihydroxyhept-2-ene-1,7-dioic acid aldolase (DHEDAA), EC 4.1.2.52
   2,4-Dihydroxyhept-2-enedioate -> Pyruvate + Succinic semialdehyde  (cytosol)
   Genes: WP_037486817.1

3. Methylisocitrate lyase (MCITL2), EC 4.1.3.30
   Methylisocitrate <-> Pyruvate + Succinate  (cytosol)

4. 3-oxoacid CoA-transferase (Succinyl-CoA: 3-methylbutanoate) (OCOAT2r)
   Succinyl-CoA + 3-Methylbutanoic acid <-> Succinate + Isovaleryl-CoA  (cytosol)

5. 4-methyl-2-oxopentaoate dehydrogenase (ferredoxin) (VOR1b)
   4-Methyl-2-oxopentanoate + CoA + Ferredoxin (oxidized form 4:2) <-> CO2 + H+ + Isovaleryl-CoA + Ferredoxin (reduced form 4:2)  (cytosol)

6. Pyruvate synthase (POR3b)
   2-Oxobutanoate + CoA + Ferredoxin (oxidized form 4:2) <-> CO2 + H+ + Propanoyl-CoA + Ferredoxin (reduced form 4:2)  (cytosol)

7. 3-methyl-2-oxopentanoate dehydrogenase (ferredoxin) (VOR3b)
   (S)-3-Methyl-2-oxopentanoate + CoA + Ferredoxin (oxidized form 4:2) <-> CO2 + H+ + 2-Methylbutanoyl-CoA + Ferredoxin (reduced form 4:2)  (cytosol)

8. 2-methylcitrate synthase (MCITS), EC 2.3.3.5
   H2O + Oxaloacetate + Propanoyl-CoA -> 2-Methylcitrate + CoA + H+  (cytosol)

9. 2-methylcitrate dehydratase (MCITD), EC 4.2.1.79
   2-Methylcitrate -> Cis-2-Methylaconitate + H2O  (cytosol)

10. 2-methylisocitrate dehydratase (MICITDr), EC 4.2.1.99
   Cis-2-Methylaconitate + H2O <-> Methylisocitrate  (cytosol)
   Genes: WP_047822604.1

11. 5-dehydro-D-gluconate reductase (5DGLCNR), EC 1.1.1.69
   5-Dehydro-D-gluconate + H+ + NADPH <-> D-Gluconate + NADP+  (cytosol)
   Genes: WP_047820163.1

12. Gluconokinase (GNK), EC 2.7.1.12
   ATP + D-Gluconate -> 6-Phospho-D-gluconate + ADP + H+  (cytosol)

13. N-acetylmuramate 6-phosphate hydrolase (ACM6PH), EC 4.2.1.126
   N-acetylmuramate 6-phosphate + H2O -> N-Acetyl-D-glucosamine 6-phosphate + D-Lactate  (cytosol)

14. N-acetylmannosamine 6-phosphate epimerase (AMANAPEr), EC 5.1.3.9
   N-Acetyl-D-mannosamine 6-phosphate <-> N-Acetyl-D-glucosamine 6-phosphate  (cytosol)

15. Alcohol dehydrogenase (glycerol) (ALCD19), EC 1.1.1.72
   D-Glyceraldehyde + H+ + NADH <-> Glycerol + NAD+  (cytosol)
   Genes: WP_047820971.1 or WP_047824102.1

16. Glycerol kinase (GLYK), EC 2.7.1.30
   ATP + Glycerol -> ADP + Glycerol 3-phosphate + H+  (cytosol)
   Genes: WP_047821592.1

17. Glycerol-3-phosphate dehydrogenase (NADP) (G3PD2), EC 1.1.1.94
   Glycerol 3-phosphate + NADP+ <-> Dihydroxyacetone phosphate + H+ + NADPH  (cytosol)
   Genes: WP_047820031.1

18. Aldehyde dehydrogenase (propanal, NADP) (ALDD3y)
   H2O + NADP+ + Propanal -> 2 H+ + NADPH + Propionate (n-C3:0)  (cytosol)
   Genes: WP_047821614.1

19. Acetate-CoA ligase (ADP-forming) (ACCOAL), EC 6.2.1.13
   ATP + CoA + Propionate (n-C3:0) -> ADP + Phosphate + Propanoyl-CoA  (cytosol)
   Genes: WP_047819898.1

20. Aldehyde dehydrogenase (butanal, NAD) (ALDD4)
   Butanal + H2O + NAD+ -> Butyrate (n-C4:0) + 2 H+ + NADH  (cytosol)
   Genes: WP_047821676.1

21. Allantoate amidohydrolase (ALLTAMH), EC 3.5.3.9
   Allantoate + 2 H+ + 2 H2O -> CO2 + 2 Ammonium + (-)-Ureidoglycolate  (cytosol)
   Genes: WP_047821616.1

22. N-acetyl-D-mannosamine kinase (AMANK), EC 2.7.1.60
   N-Acetyl-D-mannosamine + ATP -> N-Acetyl-D-mannosamine 6-phosphate + ADP + H+  (cytosol)
   Genes: WP_047819949.1

23. L-fucose isomerase (ARABDI), EC 5.3.1.3
   D Arabinose <-> D-Ribulose  (cytosol)
   Genes: WP_047823071.1

24. 3,5-cyclic-nucleotide phosphodiesterase (CDGUNPD)
   H2O + Cyclic diguanosine monophosphate -> H+ + 5-Phosphoguanylyl(3->5)guanosine  (cytosol)
   Genes: WP_047819465.1 or WP_047820731.1 or WP_047823205.1 or WP_053059200.1 or WP_082134929.1

25. Cytidine hydrolase (CYTDH), EC 3.2.2.8
   Cytidine + H2O -> Cytosine + D-Ribose  (cytosol)

26. Ribokinase (RBK), EC 2.7.1.15
   ATP + D-Ribose -> ADP + H+ + Alpha-D-Ribose 5-phosphate  (cytosol)
   Genes: WP_047821506.1

27. Phosphopentomutase (PPM), EC 5.4.2, 5.4.2.2, 5.4.2.7
   Alpha-D-Ribose 1-phosphate <-> Alpha-D-Ribose 5-phosphate  (cytosol)
   Genes: WP_047822110.1

28. 2-dehydro-3-deoxygluconokinase (DDGLK), EC 2.7.1.45
   2-Dehydro-3-deoxy-D-gluconate + ATP -> 2-Dehydro-3-deoxy-D-gluconate 6-phosphate + ADP + H+  (cytosol)
   Genes: WP_047820123.1

29. Deoxyribokinase (DRBK), EC 2.7.1.15
   ATP + Deoxyribose -> 2-Deoxy-D-ribose 5-phosphate + ADP + H+  (cytosol)
   Genes: WP_047821506.1

30. Deoxyribose-phosphate aldolase (DRPA), EC 4.1.2.4
   2-Deoxy-D-ribose 5-phosphate -> Acetaldehyde + Glyceraldehyde 3-phosphate  (cytosol)

31. Aldehyde dehydrogenase (acetaldehyde, NAD) (ALDD2x), EC 1.2.1.5
   Acetaldehyde + H2O + NAD+ -> Acetate + 2 H+ + NADH  (cytosol)
   Genes: WP_047820926.1 or WP_047821614.1 or WP_047821676.1

32. Aldehyde dehydrogenase (acetaldehyde, NADP) (ALDD2y), EC 1.2.1.5
   Acetaldehyde + H2O + NADP+ -> Acetate + 2 H+ + NADPH  (cytosol)
   Genes: WP_047819539.1 or WP_047821614.1

33. Hydroxypyruvate reductase (NADH) (HPYRRx), EC 1.1.1.81
   H+ + Hydroxypyruvate + NADH -> (R)-Glycerate + NAD+  (cytosol)
   Genes: WP_047820047.1 or WP_047823620.1

34. Ketoinositol reductase (INOSR)
   Myo-Inositol + NADP+ <-> H+ + NADPH + 2-Inosose  (cytosol)
   Genes: WP_047820015.1

35. B-galactosidase (LACZ), EC 3.2.1.23
   H2O + Lactose -> D-Galactose + D-Glucose  (cytosol)
   Genes: WP_047821030.1

36. Galactokinase (GALKr), EC 2.7.1.6
   ATP + D-Galactose <-> ADP + Alpha-D-Galactose 1-phosphate + H+  (cytosol)

37. UDPglucose--hexose-1-phosphate uridylyltransferase (UGLT), EC 2.7.7.12
   Alpha-D-Galactose 1-phosphate + UDPglucose <-> D-Glucose 1-phosphate + UDPgalactose  (cytosol)

38. UDPglucose 4-epimerase (UDPG4E), EC 5.1.3.2
   UDPglucose <-> UDPgalactose  (cytosol)
   Genes: WP_047819704.1 or WP_082134927.1

39. B-galactosidase (LACZpp), EC 3.2.1.23
   H2O + Lactose -> D-Galactose + D-Glucose  (periplasm)
   Genes: WP_047821030.1

40. Lactaldehyde dehydrogenase (LCADi), EC 1.2.1.22
   H2O + L-Lactaldehyde + NAD+ -> 2 H+ + L-Lactate + NADH  (cytosol)
   Genes: WP_047820971.1 or WP_047821614.1 or WP_047821676.1

41. Malate decarboxylating oxidoreductase (decarboxylating) (MALDDH), EC 1.1.1.83
   D-Malate + NAD+ -> CO2 + NADH + Pyruvate  (cytosol)
   Genes: WP_007016015.1

42. Maltodextrin glucosidase (maltoheptaose) (MLTG5), EC 3.2.1.20
   H2O + Maltoheptaose -> D-Glucose + Maltohexaose  (cytosol)
   Genes: WP_047820782.1

43. Maltodextrin glucosidase (maltohexaose) (MLTG4), EC 3.2.1.20
   H2O + Maltohexaose -> D-Glucose + Maltopentaose  (cytosol)
   Genes: WP_047820782.1

44. Maltodextrin glucosidase (maltopentaose) (MLTG3), EC 3.2.1.74
   H2O + Maltopentaose -> D-Glucose + Maltotetraose  (cytosol)
   Genes: WP_047820782.1

45. Maltodextrin glucosidase (maltotetraose) (MLTG2)
   H2O + Maltotetraose -> D-Glucose + Maltotriose  (cytosol)
   Genes: WP_047820782.1

46. Maltodextrin glucosidase (maltotriose) (MLTG1), EC 3.2.1.20
   H2O + Maltotriose -> D-Glucose + Maltose  (cytosol)
   Genes: WP_047820782.1

47. Maltose trehalose isomerase (MTI), EC 5.4.99.16
   Trehalose <-> Maltose  (cytosol)

48. Methylmalonyl-CoA mutase (MMM)
   Succinyl-CoA -> (S)-Methylmalonyl-CoA  (cytosol)
   Genes: WP_047821067.1

49. Methylmalonyl-CoA decarboxylase (MMCD), EC 4.1.1.9
   H+ + (S)-Methylmalonyl-CoA -> CO2 + Propanoyl-CoA  (cytosol)

50. Methylmalonyl-CoA epimerase (MME), EC 5.1.99.1
   (R)-Methylmalonyl-CoA <-> (S)-Methylmalonyl-CoA  (cytosol)
   Genes: WP_047821069.1

51. Methylmalonyl-CoA mutase (MMM2), EC 5.4.99.2
   Succinyl-CoA -> (R)-Methylmalonyl-CoA  (cytosol)
   Genes: WP_047821067.1

52. 2-oxopent-4-enoate hydratase (OP4ENH), EC 4.2.1.80
   H2O + 2-Oxopent-4-enoate -> 4-Hydroxy-2-oxopentanoate  (cytosol)
   Genes: WP_007015982.1 or WP_007015985.1 or WP_047823845.1

53. 4-hydroxy-2-oxopentanoate aldolase (HOPNTAL), EC 4.1.3.39
   4-Hydroxy-2-oxopentanoate -> Acetaldehyde + Pyruvate  (cytosol)
   Genes: WP_007015984.1

54. Phenylacetate-CoA ligase (PACCOAL), EC 6.2.1.30
   ATP + CoA + Phenylacetic acid -> AMP + Phenylacetyl-CoA + Diphosphate  (cytosol)
   Genes: WP_047820161.1

55. Ring 1,2-phenylacetyl-CoA epoxidase (NADPH) (PACCOAE)
   H+ + NADPH + O2 + Phenylacetyl-CoA -> H2O + NADP+ + Ring 1,2-epoxyphenylacetyl-CoA  (cytosol)

56. Ring 1,2-epoxyphenylacetyl-CoA isomerase (oxepin-CoA forming) (REPHACCOAI)
   Ring 1,2-epoxyphenylacetyl-CoA <-> 2-oxepin-2(3H)-ylideneacetyl-CoA  (cytosol)
   Genes: WP_047821068.1

57. Oxepin-CoA hydrolase/ 3-oxo-5,6-dehydrosuberyl-CoA semialdehyde dehydrogenase (NADP+) (OXCOAHDH)
   2-oxepin-2(3H)-ylideneacetyl-CoA + 2 H2O + NADP+ -> 3-oxo-5,6-dehydrosuberyl-CoA + 2 H+ + NADPH  (cytosol)
   Genes: WP_047821321.1

58. 3-oxo-5,6-dehydrosuberyl-CoA thiolase (OXDHCOAT), EC 2.3.1.223
   3-oxo-5,6-dehydrosuberyl-CoA + CoA -> 2,3-dehydroadipyl-CoA + Acetyl-CoA  (cytosol)

59. 2,3-dehydroadipyl-CoA hydratase (DHACOAH), EC 4.2.1.17
   2,3-dehydroadipyl-CoA + H2O <-> (3S)-3-Hydroxyadipyl-CoA  (cytosol)

60. 3-hydroxyadipyl-CoA dehydrogenase (NAD+) (HADPCOADH3), EC 1.1.1.35
   (3S)-3-Hydroxyadipyl-CoA + NAD+ <-> H+ + NADH + 3-Oxoadipyl-CoA  (cytosol)

61. Phosphoglycolate phosphatase (PGLYCP), EC 3.1.3.18
   2-Phosphoglycolate + H2O -> Glycolate + Phosphate  (cytosol)
   Genes: WP_047819705.1 or WP_082134770.1

62. Glycolate oxidase (GLYCTO2)
   Glycolate + Ubiquinone-8 -> Glyoxylate + Ubiquinol-8  (cytosol)

63. Glycolate oxidase (GLYCTO4)
   2-Demethylmenaquinone 8 + Glycolate -> 2-Demethylmenaquinol 8 + Glyoxylate  (cytosol)

64. Phosphomannomutase (PMANM), EC 5.4.2.8
   D-Mannose 1-phosphate <-> D-Mannose 6-phosphate  (cytosol)
   Genes: WP_047821906.1

65. Mannose-6-phosphate isomerase (MAN6PI), EC 5.3.1.8
   D-Mannose 6-phosphate <-> D-Fructose 6-phosphate  (cytosol)
   Genes: WP_047820230.1 or WP_053058961.1

66. Sucrose hydrolyzing enzyme (SUCR), EC 3.2.1.48
   H2O + Sucrose -> D-Fructose + D-Glucose  (cytosol)
   Genes: WP_047820782.1

67. Hexokinase (D-fructose:ATP) (HEX7), EC 2.7.1.4
   ATP + D-Fructose -> ADP + D-Fructose 6-phosphate + H+  (cytosol)
   Genes: WP_047821506.1 or WP_047822413.1

68. Trehalose-6-phosphate hydrolase (TRE6PH), EC 3.2.1.93
   H2O + Alpha,alpha'-Trehalose 6-phosphate -> D-Glucose 6-phosphate + D-Glucose  (cytosol)
   Genes: WP_047820782.1 or WP_047823008.1 or WP_053059085.1

69. Alpha,alpha-trehalose-phosphate synthase (UDP-forming) (TRE6PS), EC 2.4.1.15
   D-Glucose 6-phosphate + UDPglucose -> H+ + Alpha,alpha'-Trehalose 6-phosphate + UDP  (cytosol)
   Genes: WP_047820411.1

70. Trehalose-phosphatase (TRE6PP), EC 3.1.3.12
   H2O + Alpha,alpha'-Trehalose 6-phosphate -> Phosphate + Trehalose  (cytosol)
   Genes: WP_047820411.1 or WP_047820412.1

Genes: WP_047823845.1, WP_047820163.1, WP_047819898.1, WP_047820971.1, WP_047824102.1, WP_047820926.1, WP_047821614.1, WP_047821676.1, WP_047819539.1, WP_047821616.1, WP_047819949.1, WP_047823071.1, WP_047819465.1, WP_047820731.1, WP_047823205.1, WP_053059200.1, WP_082134929.1, WP_047820123.1, WP_037486817.1, WP_047821506.1, WP_047820031.1, WP_047821592.1, WP_047822413.1, WP_007015984.1, WP_047820047.1, WP_047823620.1, WP_047820015.1, WP_047821030.1, WP_007016015.1, WP_047820230.1, WP_053058961.1, WP_047822604.1, WP_047820782.1, WP_047821069.1, WP_047821067.1, WP_007015982.1, WP_007015985.1, WP_047821321.1, WP_047820161.1, WP_047819705.1, WP_082134770.1, WP_047821906.1, WP_047822110.1, WP_047821068.1, WP_047823008.1, WP_053059085.1, WP_047820411.1, WP_047820412.1, WP_047819704.1, WP_082134927.1